A KEGG organism pathway
Organism: Hevea brasiliensis (rubber tree) (Eukaryotes > Plants > Eudicots > Spurge family)
Genes are placed on KEGG's reference pathway by orthology. The organism may not use every step.

Reaction sequence 1:
Step 1: D-Fructose 6-phosphate => D-Mannose 6-phosphate. D-Mannose 6-phosphate <=> D-Fructose 6-phosphate (R00772, EC 5.3.1.8). Catalysed by mannose-6-phosphate isomerase: 110637843, 110661121.
Step 2: D-Mannose 6-phosphate <=> D-Mannose 1-phosphate (R01818, EC 5.4.2.8). Catalysed by phosphomannomutase: 110644564, 110669511.
Step 3: D-Mannose 1-phosphate => GDP-mannose. GTP + D-Mannose 1-phosphate <=> Diphosphate + GDP-mannose (R00885, EC 2.7.7.13). Catalysed by mannose-1-phosphate guanylyltransferase: 110641277, 110644036, 110645219, 110654834, 110656953, 110658107.
Step 4: GDP-mannose <=> GDP-L-galactose (R00889, EC 5.1.3.18). Catalysed by GDP-D-mannose 3', 5'-epimerase: 110662568, 110671312, 110648686.
Step 5: GDP-L-galactose => beta-L-Galactose 1-phosphate. GDP-L-galactose + D-Mannose 1-phosphate <=> beta-L-Galactose 1-phosphate + GDP-mannose (R07678, EC 2.7.7.69). Catalysed by GDP-L-galactose phosphorylase: 110652441, 110669975, 110673415, 110652492, 110670426, 110648027.
Step 6: beta-L-Galactose 1-phosphate => L-Galactose. beta-L-Galactose 1-phosphate + H2O <=> L-Galactose + Orthophosphate (R07674, EC 3.1.3.93). Catalysed by inositol-phosphate phosphatase / L-galactose 1-phosphate phosphatase: 110664496, 110667092; inositol-phosphate phosphatase / L-galactose 1-phosphate phosphatase / histidinol-phosphatase: 110657808.
Step 7: L-Galactose => L-Galactono-1,4-lactone. L-Galactose + NAD+ <=> L-Galactono-1,4-lactone + NADH + H+ (R07675, EC 1.1.1.316). Catalysed by L-galactose dehydrogenase: 110661187, 110646467, 110646472.
Step 8: L-Galactono-1,4-lactone => Ascorbate. L-Galactono-1,4-lactone + 2 Ferricytochrome c <=> Ascorbate + 2 Ferrocytochrome c + 2 H+ (R00640, EC 1.3.2.3). Catalysed by L-galactono-1,4-lactone dehydrogenase: 110672781.

Reaction sequence 2:
Step 1: myo-Inositol => D-Glucuronate. myo-Inositol + Oxygen <=> D-Glucuronate + H2O (R01184, EC 1.13.99.1). Catalysed by inositol oxygenase: 110657734, 110659960, 110649813.
Step 2: D-Glucuronate <=> D-Glucuronate 1-phosphate. ATP + D-Glucuronate <=> ADP + D-Glucuronate 1-phosphate (R01476, EC 2.7.1.43). Catalysed by glucuronokinase: 110648530.
Step 3: D-Glucuronate 1-phosphate => UDP-glucuronate. UTP + D-Glucuronate 1-phosphate <=> Diphosphate + UDP-glucuronate (R01381, EC 2.7.7.64). Catalysed by UDP-sugar pyrophosphorylase: 110647558, 110632622.

Reaction sequence 3:
Step 1: UDP-glucose => UDP-glucuronate. UDP-glucose + H2O + 2 NAD+ <=> UDP-glucuronate + 2 NADH + 2 H+ (R00286, EC 1.1.1.22). Catalysed by UDPglucose 6-dehydrogenase: 110663391, 110657719, 110656940, 110659354, 110635347, 110636249.
Step 2: UDP-glucuronate <=> UDP-D-galacturonate (R01385, EC 5.1.3.6). Catalysed by UDP-glucuronate 4-epimerase: 110656223, 110672878, 110672883, 110669646, 110670209, 110645042, 110655634, 110657114, 110671659.

Further reactions:
D-Glucuronate <=> L-Gulonate. L-Gulonate + NADP+ <=> D-Glucuronate + NADPH + H+ (R01481, EC 1.1.1.2). Catalysed by alcohol dehydrogenase (NADP+): 110659157, 110662448, 110662449, 110662450, 110658264, 110658289, 110656657, 110656658, 110656660, 110664464, 110662415.
L-Gulono-1,4-lactone => L-xylo-Hexulonolactone. L-Gulono-1,4-lactone + Oxygen <=> L-xylo-Hexulonolactone + Hydrogen peroxide (R03184, EC 1.1.3.8). Catalysed by L-gulonolactone oxidase: 110667924, 110661050, 110672771.
D-Glucuronolactone <=> D-Glucarate. D-Glucuronolactone + NAD+ + 2 H2O <=> D-Glucarate + NADH + H+ (R02957, EC 1.2.1.3). Catalysed by aldehyde dehydrogenase (NAD+): 110655352, 110660465, 110668501, 110633798, 110637649, 110639005, 110640566, 110635343; aldehyde dehydrogenase family 7 member A1: 110664616, 110634279.
2,5-Dioxopentanoate <=> 2-Oxoglutarate. 2,5-Dioxopentanoate + NADP+ + H2O <=> 2-Oxoglutarate + NADPH + H+ (R00264, EC 1.2.1.3). Catalysed by aldehyde dehydrogenase (NAD+): 110655352, 110660465, 110668501, 110633798, 110637649, 110639005, 110640566, 110635343.
Ascorbate => Dehydroascorbate. Oxygen + 2 Ascorbate <=> 2 Dehydroascorbate + 2 H2O (R00068, EC 1.10.3.3). Catalysed by L-ascorbate oxidase: 110673626, 110673636, 110657171, 110632265.
Dehydroascorbate <=> Ascorbate. Dehydroascorbate + 2 Glutathione <=> Glutathione disulfide + Ascorbate (R01108, EC 1.8.5.1). Catalysed by glutathione dehydrogenase/transferase: 110664808, 110671418, 110663890.
Monodehydroascorbate => Ascorbate. NAD+ + 2 Ascorbate <=> NADH + 2 Monodehydroascorbate + H+ (R00095, EC 1.6.5.4). Catalysed by monodehydroascorbate reductase (NADH): 110669250, 110646618, 110652056, 110635548, 110641312, 110636587.
Ascorbate => Dehydroascorbate. Ascorbate + 2 Ferricytochrome c <=> Dehydroascorbate + 2 Ferrocytochrome c + 2 H+ (R07679, EC 1.3.2.3). Catalysed by L-galactono-1,4-lactone dehydrogenase: 110672781.
Ascorbate => Monodehydroascorbate. 2 Ascorbate + Hydrogen peroxide <=> 2 Monodehydroascorbate + 2 H2O (R09540, EC 1.11.1.11). Catalysed by L-ascorbate peroxidase: 110649030, 110652554, 110657885, 110652862, 110663897, 110633839, 110641765, 110634700.
GDP-mannose <=> GDP-L-gulose (R07672, EC 5.1.3.18). Catalysed by GDP-D-mannose 3', 5'-epimerase: 110662568, 110671312, 110648686.
GDP-L-gulose <=> GDP-L-galactose (R07673, EC 5.1.3.-). Catalysed by GDP-D-mannose 3', 5'-epimerase: 110662568, 110671312, 110648686.
L-Galactonate <=> D-Galacturonate. L-Galactonate + NADP+ <=> D-Galacturonate + NADPH + H+ (R07676, EC 1.1.1.365). Catalysed by D-galacturonate reductase: 110634149.

Compounds on the reference map, across all species:
Pyruvate; 2-Oxoglutarate; UDP-glucose; Ascorbate; GDP-mannose; myo-Inositol; UDP-glucuronate; D-Glucuronate; D-Arabinose; D-Xylulose 5-phosphate; L-Arabinose; D-Galacturonate; 2,5-Dioxopentanoate; L-Arabinonate; D-Tagaturonate; UDP-D-galacturonate; 3-Dehydro-L-gulonate; D-Arabinono-1,4-lactone; 5-Dehydro-4-deoxy-D-glucarate; 2-Dehydro-3-deoxy-L-arabinonate; L-Gulonate; D-Glucarate; D-Arabinonate; D-Galactarate; L-Gulono-1,4-lactone; Monodehydroascorbate; L-Ribulose 5-phosphate; L-Arabinono-1,4-lactone; L-Galactono-1,4-lactone; 2-Hydroxy-3-oxopropanoate; Threonate; L-Galactose; GDP-L-galactose; D-Glucuronolactone; beta-D-Glucuronoside; 3-Dehydro-L-threonate; L-xylo-Hexulonolactone; L-Xylulose 5-phosphate; 2-Dehydro-3-deoxy-D-xylonate; 2-Dehydro-3-deoxy-D-glucarate; 1-Phospho-alpha-D-galacturonate; (4R,5S)-4,5,6-Trihydroxy-2,3-dioxohexanoate; D-Glucuronate 1-phosphate; L-Xylonate; L-Lyxonate; Dehydroascorbate; Dehydro-D-arabinono-1,4-lactone; 3-Dehydro-L-gulonate 6-phosphate; L-Gulose; L-Gulose 1-phosphate; GDP-L-gulose; beta-L-Galactose 1-phosphate; L-Galactonate; L-Ascorbate 6-phosphate; D-Galactaro-1,5-lactone; D-Galactaro-1,4-lactone; L-Galactono-1,5-lactone

Name of this pathway: Ascorbate and aldarate metabolism - Hevea brasiliensis (rubber tree)
KEGG pathway hbr00053
Class: Metabolism > Carbohydrate metabolism

Modules complete in this genome:
Ascorbate biosynthesis, plants, fructose-6P => ascorbate (M00114)
UDP-GlcA/GalA biosynthesis, UDP-Glc => UDP-GlcA => UDP-GalA (M00999)
UDP-GlcA biosynthesis, myo-inositol => GlcA => UDP-GlcA (M00994)

Related pathways:
Citrate cycle (TCA cycle); Pentose and glucuronate interconversions; Fructose and mannose metabolism; Amino sugar and nucleotide sugar metabolism; Glyoxylate and dicarboxylate metabolism
